Organism: Ostreococcus lucimarinus
Source: MapMan bin assignment (Mercator4 X4, Ensembl Plants 39)

Genes assigned to this bin (1):
- OSTLU_27333 (hypothetical protein)

MapMan bin: Protein translocation > endoplasmic reticulum > co-translational insertion system > Sec61 subcomplex > gamma subunit
Identifier: 23.3.1.3.3
Parent bin: Protein translocation > endoplasmic reticulum > co-translational insertion system > Sec61 subcomplex
